Riboflavin biosynthesis in Priestia filamentosa

Class: Cofactor biosynthesis. Proteins placed by automatic annotation (unreviewed entries).

Sub-pathway: 2-hydroxy-3-oxobutyl phosphate from D-ribulose 5-phosphate
Step 1 of 1: 3,4-dihydroxy-2-butanone-4-phosphate synthase (EC 4.1.99.12); GTP cyclohydrolase II (EC 3.5.4.25). Genes: ribBA (BEH_05005, A0A1X7EZH0)
  D-ribulose 5-phosphate = (2S)-2-hydroxy-3-oxobutyl phosphate + formate + H(+) [RHEA:18457]
  GTP + 4 H2O = 2,5-diamino-6-hydroxy-4-(5-phosphoribosylamino)-pyrimidine + formate + 2 phosphate + 3 H(+) [RHEA:23704]

Sub-pathway: 5-amino-6-(D-ribitylamino)uracil from GTP
Step 2 of 4: diaminohydroxyphosphoribosylaminopyrimidine deaminase (EC 3.5.4.26); 5-amino-6-(5-phosphoribosylamino)uracil reductase (EC 1.1.1.193). Genes: BEH_04995 (A0A1X7F0N9)
  2,5-diamino-6-hydroxy-4-(5-phosphoribosylamino)-pyrimidine + H2O + H(+) = 5-amino-6-(5-phospho-D-ribosylamino)uracil + NH4(+) [RHEA:21868]
  5-amino-6-(5-phospho-D-ribitylamino)uracil + NADP(+) = 5-amino-6-(5-phospho-D-ribosylamino)uracil + NADPH + H(+) [RHEA:17845]

Sub-pathway: riboflavin from 2-hydroxy-3-oxobutyl phosphate and 5-amino-6-(D-ribitylamino)uracil
Step 1 of 2: 6,7-dimethyl-8-ribityllumazine synthase (EC 2.5.1.78). Genes: ribH (BEH_05010, A0A1X7F0D1)
  (2S)-2-hydroxy-3-oxobutyl phosphate + 5-amino-6-(D-ribitylamino)uracil = 6,7-dimethyl-8-(1-D-ribityl)lumazine + phosphate + 2 H2O + H(+) [RHEA:26152]
